One subsystem of EMBL GEMs Pseudobacteroides cellulosolvens ATCC 35603 DSM 2933, a genome-scale metabolic model of Pseudobacteroides cellulosolvens ATCC 35603 DSM 2933: 12 reactions and 11 genes.
The model file names no subsystems; reactions are grouped by the subsystem or pathway that their identifiers have in BiGG, VMH, KEGG or MetaCyc, so a group may be only a fragment of its pathway.

1. 1-(5-phosphoribosyl)-5-[(5-phosphoribosylamino)methylideneamino)imidazole-4-carboxamide isomerase, EC 5.3.1.16
   1-(5-Phosphoribosyl)-5-[(5-phosphoribosylamino)methylideneamino]imidazole-4-carboxamide <-> 5-[(5-phospho-1-deoxyribulos-1-ylamino)methylideneamino]-1-(5-phosphoribosyl)imidazole-4-carboxamide  (cytosol)
   Genes: WP_036936298.1

2. Imidazole-glycerol-3-phosphate synthase, EC 4.1.3.-
   L-Glutamine + 5-[(5-phospho-1-deoxyribulos-1-ylamino)methylideneamino]-1-(5-phosphoribosyl)imidazole-4-carboxamide -> 5-Amino-1-(5-Phospho-D-ribosyl)imidazole-4-carboxamide + D-erythro-1-(Imidazol-4-yl)glycerol 3-phosphate + L-Glutamate + H+  (cytosol)
   Genes: WP_036936301.1 or (WP_036936296.1 and WP_036936301.1)

3. Imidazoleglycerol-phosphate dehydratase, EC 4.2.1.19
   D-erythro-1-(Imidazol-4-yl)glycerol 3-phosphate -> H2O + 3-(Imidazol-4-yl)-2-oxopropyl phosphate  (cytosol)
   Genes: WP_081926732.1

4. Histidinol-phosphate transaminase, EC 2.6.1.9
   L-Glutamate + 3-(Imidazol-4-yl)-2-oxopropyl phosphate -> 2-Oxoglutarate + L-Histidinol phosphate  (cytosol)
   Genes: WP_036936288.1

5. Histidinol-phosphatase, EC 3.1.3.15
   H2O + L-Histidinol phosphate -> L-Histidinol + Phosphate  (cytosol)
   Genes: WP_036942469.1 or WP_036943094.1

6. Histidinol dehydrogenase, EC 1.1.1.23
   H2O + L-Histidinol + 2 NAD+ -> 3 H+ + L-Histidine + 2 NADH  (cytosol)
   Genes: WP_036936286.1

7. Histidase r, EC 4.3.1.3
   L-Histidine -> Ammonium + Urocanate  (cytosol)
   Genes: WP_081926831.1

8. Urocanase, EC 4.2.1.49
   H2O + Urocanate -> 4-Imidazolone-5-propanoate  (cytosol)

9. Imidazolonepropionase, EC 3.5.2.7
   H2O + 4-Imidazolone-5-propanoate -> H+ + N-Formimidoyl-L-glutamate  (cytosol)

10. Phosphoribosylpyrophosphate synthetase, EC 2.7.6.1
   ATP + Alpha-D-Ribose 5-phosphate <-> AMP + H+ + 5-Phospho-alpha-D-ribose 1-diphosphate  (cytosol)
   Genes: WP_036942659.1

11. ATP phosphoribosyltransferase, EC 2.4.2.17
   ATP + 5-Phospho-alpha-D-ribose 1-diphosphate -> Diphosphate + 1-(5-Phosphoribosyl)-ATP  (cytosol)

12. Phosphoribosyl-ATP pyrophosphatase, EC 3.6.1.31
   H2O + 1-(5-Phosphoribosyl)-ATP -> H+ + Diphosphate + 1-(5-Phosphoribosyl)-AMP  (cytosol)
   Genes: WP_036936303.1

Subsystem: Histidine metabolism